Organism: Clostridium frigidicarnis. Proteins placed by automatic annotation (unreviewed entries).

Sub-pathway: CDP-diacylglycerol from sn-glycerol 3-phosphate
Step 3 of 3: phosphatidate cytidylyltransferase (EC 2.7.7.41). Genes: SAMN04488528_1005197 (A0A1I0WPB4)
  a 1,2-diacyl-sn-glycero-3-phosphate + CTP + H(+) = a CDP-1,2-diacyl-sn-glycerol + diphosphate [RHEA:16229]

Pathway: CDP-diacylglycerol biosynthesis (phospholipid metabolism) in Clostridium frigidicarnis.
